A KEGG organism pathway
Organism: Citrus sinensis (Valencia orange) (Eukaryotes > Plants > Eudicots > Rue family)
Genes are placed on KEGG's reference pathway by orthology. The organism may not use every step.

[Genes]
102625041: ABC transporter A family member 1 isoform X1 [K05643]
102617635: ABC transporter B family member 28 isoform X1 [K05657]
102607167: ABC transporter B family member 19 [K05658; EC 7.6.2.2]
102607835: putative ABC transporter B family member 8 [K05658; EC 7.6.2.2]
102609409: ABC transporter B family member 15-like [K05658; EC 7.6.2.2]
102609700: ABC transporter B family member 11-like [K05658; EC 7.6.2.2]
102609882: ABC transporter B family member 15-like [K05658; EC 7.6.2.2]
102610185: ABC transporter B family member 15-like [K05658; EC 7.6.2.2]
102611413: ABC transporter B family member 19-like [K05658; EC 7.6.2.2]
102612150: ABC transporter B family member 13-like isoform X1 [K05658; EC 7.6.2.2]
102612307: ABC transporter B family member 9-like [K05658; EC 7.6.2.2]
102613142: ABC transporter B family member 2-like isoform X1 [K05658; EC 7.6.2.2]
102614218: ABC transporter B family member 1 [K05658; EC 7.6.2.2]
102620376: putative multidrug resistance protein [K05658; EC 7.6.2.2]
102627423: ABC transporter B family member 11-like isoform X1 [K05658; EC 7.6.2.2]
102628093: ABC transporter B family member 19-like [K05658; EC 7.6.2.2]
102629202: ABC transporter B family member 20 isoform X1 [K05658; EC 7.6.2.2]
102630534: putative multidrug resistance protein [K05658; EC 7.6.2.2]
102625943: ABC transporter B family member 25, mitochondrial [K05662]
102617457: ABC transporter C family member 13 isoform X2 [K05674]
102617705: ABC transporter D family member 1 isoform X1 [K25819; EC 7.6.2.4]
102607152: ABC transporter G family member 11 [K05681]
102608539: ABC transporter G family member 14 [K05681]
102610696: ABC transporter G family member 20-like [K05681]
102611002: ABC transporter G family member 20-like [K05681]
102611296: ABC transporter G family member 20-like [K05681]
102611714: ABC transporter G family member STR2 [K05681]
102612728: ABC transporter G family member 15 isoform X1 [K05681]
102612804: ABC transporter G family member 9-like [K05681]
102613039: ABC transporter G family member 13-like isoform X1 [K05681]
102614268: ABC transporter G family member 22 isoform X1 [K05681]
102614367: ABC transporter G family member 6-like [K05681]
102615058: ABC transporter G family member 10 [K05681]
102615389: ABC transporter G family member 9-like [K05681]
102615741: ABC transporter G family member 21 [K05681]
102616068: ABC transporter G family member 10-like [K05681]
102616572: ABC transporter G family member 26 [K05681]
102618908: ABC transporter G family member 23 [K05681]
102619653: ABC transporter G family member 8 [K05681]
102621049: ABC transporter G family member 1-like isoform X3 [K05681]
102622650: ABC transporter G family member 25 [K05681]
102624748: ABC transporter G family member 1-like [K05681]
102628589: ABC transporter G family member 7 [K05681]
102629609: ABC transporter G family member 5 [K05681]
102630055: ABC transporter G family member 20-like [K05681]
102631314: ABC transporter G family member STR-like [K05681]
127899146: ABC transporter G family member 1-like [K05681]
102606778: pleiotropic drug resistance protein 3-like isoform X2 [K08711]
102606997: ABC transporter G family member 31-like [K08711]
102608368: ABC transporter G family member 29-like isoform X1 [K08711]
102610756: pleiotropic drug resistance protein 3-like isoform X1 [K08711]
102610776: pleiotropic drug resistance protein 1-like [K08711]
102613763: ABC transporter G family member 34 isoform X2 [K08711]
102614353: ABC transporter G family member 34-like isoform X1 [K08711]
102619253: ABC transporter G family member 31 [K08711]
102620755: pleiotropic drug resistance protein 1-like isoform X1 [K08711]
102624243: pleiotropic drug resistance protein 1-like [K08711]
102624531: pleiotropic drug resistance protein 1-like [K08711]
102625655: pleiotropic drug resistance protein 1-like isoform X5 [K08711]
102626526: pleiotropic drug resistance protein 1-like isoform X3 [K08711]
102629178: pleiotropic drug resistance protein 3-like isoform X1 [K08711]
102631050: ABC transporter G family member 32 [K08711]
102631376: LOW QUALITY PROTEIN: pleiotropic drug resistance protein 3-like [K08711]
107174318: pleiotropic drug resistance protein 2-like isoform X1 [K08711]

[Compounds on the reference map, across all species]
Orthophosphate; L-Glutamate; D-Glucose; Heme; Manganese; Glycine; Zinc cation; L-Alanine; L-Lysine; L-Aspartate; Glutathione; Sulfate; L-Arginine; L-Glutamine; L-Serine; Copper; L-Ornithine; L-Phenylalanine; Urea; Nitrite; Sucrose; sn-Glycerol 3-phosphate; D-Fructose; Oligopeptide; Dipeptide; Choline; Glycerol; Biotin; D-Ribose; L-Leucine; Putrescine; L-Histidine; myo-Inositol; N-Acetyl-D-glucosamine; L-Proline; L-Amino acid; D-Mannose; Cobalt ion; D-Xylose; L-Valine; Cellobiose; L-Threonine; Maltose; Adenosine; Lactose; Nitrate; Taurine; Riboflavin; L-Arabinose; HCO3-; Nickel; Inosine; Uridine; Spermidine; Thiosulfate; Deoxyguanosine; D-Galacturonate; Lipopolysaccharide; Thiamine; Xylitol; Guanosine; Mannitol; L-Isoleucine; 5-Aminolevulinate; Pectate; Cytidine; Carnitine; L-Cystine; Raffinose; Erythritol; Deoxyuridine; Deoxyadenosine; Betaine; D-Sorbitol; D-Methionine; Phospholipid; Deoxycytidine; Choline sulfate; Cyclomaltodextrin; alpha,alpha-Trehalose; Orthophosphoric monoester; Hydroxyproline; Inositol 1-phosphate; 4-Trimethylammoniobutanoate; 4-Amino-5-hydroxymethyl-2-methylpyrimidine; Sodium cation; Cyanate; D-Allose; Phthalate; Xylobiose; Bacitracin; Chitobiose; Nopaline; D-Rhamnose; Xanthosine; Lipoprotein; Maltotriose; Maltodextrin; Oleandomycin; Isomaltotriose; Digalacturonate; 2-Aminoethylphosphonate; Galactose oligosaccharide; Methyl beta-D-galactoside; (E)-4-(Trimethylammonio)but-2-enoate; Octopine; Ciprofloxacin; Melibiose; Deoxyinosine; Vitamin B12; Fe(III)hydroxamate; Fe(III)dicitrate; Fe-enterobactin; Molybdate; Norfloxacin; Capsular polysaccharide; Lipo-oligosaccharide; Teichoic acid; Hemine; Sparfloxacin; Moxifloxacin; Polymyxin B; Colistin sulfate; Fe2+; Fe3+; Alkanesulfonate; Coelichelin; AI-2; Mannopine; Nickel(2+); N-Formyl-4-amino-5-aminomethyl-2-methylpyrimidine; alpha-1,5-L-Arabinobiose; alpha-1,5-L-Arabinotriose; alpha-1,5-L-Arabinotetraose; Aldotetraouronic acid; Tungstate; D-Galactofuranose; S-Methyl-L-cysteine; Maltotetraose

The pathway described above: ABC transporters - Citrus sinensis (Valencia orange)
KEGG pathway cit02010
Class: Environmental Information Processing > Membrane transport

The ATP-binding cassette (ABC) transporters form one of the largest known protein families, and are widespread in bacteria, archaea, and eukaryotes. They couple ATP hydrolysis to active transport of a wide variety of substrates such as ions, sugars, lipids, sterols, peptides, proteins, and drugs. The structure of a prokaryotic ABC transporter usually consists of three components; typically two integral membrane proteins each having six transmembrane segments, two peripheral proteins that bind and hydrolyze ATP, and a periplasmic (or lipoprotein) substrate-binding protein. Many of the genes for the three components form operons as in fact observed in many bacterial and archaeal genomes. On the other hand, in a typical eukaryotic ABC transporter, the membrane spanning protein and the ATP-binding protein are fused, forming a multi-domain protein with the membrane-spanning domain (MSD) and the nucleotide-binding domain (NBD).
